RIMS1
Organism: Homo sapiens

Predicted complexes listed under this subunit:
1. RIMS1, RIMS3, RIMS2 [hu.MAP3]